CD3E: predicted functional interactions
Reactome functional interaction network. Organism: Homo sapiens.

- CD3E has a predicted functional interaction (classifier score) with BTK (0.89), CCL4 (0.91), CCL5 (0.96), CCR4 (0.90), CCR5 (0.94), CCR7 (0.93), CD2 (0.97), CD226 (0.90), CD37 (0.91), CD38 (0.88), CD40LG (0.93), CD5 (0.97), CD6 (0.97), CD7 (0.93), CLNK (0.89), CORO1A (0.94), CRTAM (0.92), CTLA4 (0.93), CXCR3 (0.91), CXCR6 (0.93), DOCK2 (0.92), EOMES (0.92), FASLG (0.92), FCRL3 (0.89), GPR171 (0.94), GPR174 (0.91), GPR18 (0.88), GZMM (0.93), ICOS (0.96), IKZF3 (0.89), JAK3 (0.89), LAX1 (0.90), LTA (0.89), LY9 (0.93), NCKAP1L (0.89), NCR3 (0.89), P2RY10 (0.92), SASH3 (0.94), SH2D1A (0.95), SIGLEC10 (0.88), SIRPG (0.95), SIT1 (0.95), SLAMF1 (0.94), SLAMF6 (0.94), SLAMF7 (0.91), SPN (0.95), SYK (0.89), THEMIS (0.93), TNFRSF13B (0.89), TRAT1 (0.93), TRAV12-2 (0.89), TRAV13-1 (0.90), TRAV17 (0.89), TRAV4 (0.89), TRAV8-2 (0.89), TRAV8-6 (0.89), TRAV9-2 (0.90), TRBC2 (0.97), TRBV10-3 (0.89), TRBV18 (0.89), TRBV19 (0.90), TRBV2 (0.89), TRBV20-1 (0.94), TRBV28 (0.90), TRBV29-1 (0.90), TRBV3-1 (0.90), TRBV4-2 (0.89), TRBV5-1 (0.91), TRBV9 (0.89), TRGC2 (0.92), WAS (0.94).